Transport, Outer Membrane in Actinocatenispora sera NRRL B 24477
Subsystem of EMBL GEMs Actinocatenispora sera NRRL B 24477, a genome-scale metabolic model of Actinocatenispora sera NRRL B 24477. It holds 6 reactions.
The model file names no subsystems; reactions are grouped by the subsystem or pathway that their identifiers have in BiGG, VMH, KEGG or MetaCyc, so a group may be only a fragment of its pathway.

1. Ketogluconate transport via diffusion  extracellular to periplasm
   2-Dehydro-D-gluconate [extracellular space] <=> 2-Dehydro-D-gluconate [periplasm]

2. Arsenate transporter (extracellular to periplasm)
   Arsenate [extracellular space] <=> Arsenate [periplasm]

3. 4-hydroxyphenylacetate transport via diffusion (extracellular to periplasm)
   4-Hydroxyphenylacetate [extracellular space] <=> 4-Hydroxyphenylacetate [periplasm]

4. Protoheme transport irreversible out via diffusion (periplasm to extracellular)
   Protoheme [periplasm] => Protoheme [extracellular space]

5. Tetradecenoate transport via facilitated irreversible diffusion (extracellular to periplasm)
   Tetradecenoate (n-C14:1) [extracellular space] => Tetradecenoate (n-C14:1) [periplasm]

6. Uridine transport via diffusion (extracellular to periplasm)
   Uridine [extracellular space] <=> Uridine [periplasm]